L-leucine biosynthesis in Paenibacillus thalictri

Class: Amino-acid biosynthesis. Proteins placed by automatic annotation (unreviewed entries).

Sub-pathway: L-leucine from 3-methyl-2-oxobutanoate
Step 1 of 4: 2-isopropylmalate synthase (EC 2.3.3.13). Genes: leuA (EYB31_37660, A0A4Q9DFL8), leuA (EYB31_03040, A0A4Q9DXH8)
  3-methyl-2-oxobutanoate + acetyl-CoA + H2O = (2S)-2-isopropylmalate + CoA + H(+) [RHEA:21524]
Step 2 of 4: 3-isopropylmalate dehydratase (EC 4.2.1.33). Genes: leuC (EYB31_08710, A0A4Q9DV73), leuD (EYB31_08705, A0A4V2J4F8)
  (2R,3S)-3-isopropylmalate = (2S)-2-isopropylmalate [RHEA:32287]
Step 3 of 4: 3-isopropylmalate dehydrogenase (EC 1.1.1.85). Genes: leuB (EYB31_33170, A0A4Q9DFD7)
  (2R,3S)-3-isopropylmalate + NAD(+) = 4-methyl-2-oxopentanoate + CO2 + NADH [RHEA:32271]
Step 4 of 4: branched-chain-amino-acid transaminase (EC 2.6.1.42). Genes: EYB31_04405 (A0A4Q9E192)
  L-isoleucine + 2-oxoglutarate = (S)-3-methyl-2-oxopentanoate + L-glutamate [RHEA:24801]
  L-valine + 2-oxoglutarate = 3-methyl-2-oxobutanoate + L-glutamate [RHEA:24813]
  L-leucine + 2-oxoglutarate = 4-methyl-2-oxopentanoate + L-glutamate [RHEA:18321]
